Virion - Herpesvirus - Drosophila hydei
KEGG pathway dhe03266
Organism: Drosophila hydei (Eukaryotes > Animals > Insects > Diptera)
The steps and any description are KEGG's general ones. This genome's genes are matched to them by orthology.
Class: Genetic Information Processing > Information processing in viruses

Genes:
- Ide (111592276): insulin-degrading enzyme isoform X1 [K01408; EC 3.4.24.56]
- Lerp (111600621): cation-independent mannose-6-phosphate receptor isoform X1 [K06564]
